Organism: Triticum urartu

Inferred computationally, by protein orthology, from the curated rice pathway; names of forms and residue numbers follow that pathway's proteins.

Steps (the source gives no order):

Step 1: trans-zeatin+UDP-D-glucose->trans-zeatin-9-N-glucoside+UDP
Reaction: trans-zeatin + UDP-Glc -> trans-zeatin-9-N-glucoside + UDP
Compartment: cytosol
Where:
  UDP-Glc = UDP-alpha-D-glucose(2-)
  trans-zeatin-9-N-glucoside = 9-(alpha-D-glucosyl)-trans-zeatin

Step 2: dihydrozeatin+UDP-D-glucose->dihydrozeatin-9-N-glucoside+UDP
Reaction: dihydrozeatin + UDP-Glc -> dihydrozeatin-9-N-glucoside + UDP
Compartment: cytosol
Where:
  dihydrozeatin-9-N-glucoside = 9-(alpha-D-glucosyl)dihydrozeatin

Step 3: isopentenyladenine+UDP-D-glucose->isopentenyladenine-9-N-glucoside+UDP
Reaction: isopentenyladenine + UDP-Glc -> isopentenyladenine-9-N-glucoside + UDP
Compartment: cytosol
Catalysed by: UDP glucosyltransferase, hexosyltransferase activity (EC 2.4.1)
Where:
  isopentenyladenine = N(6)-dimethylallyladenine
  isopentenyladenine-9-N-glucoside = 9-(alpha-D-glucosyl)-N(6)-isopentenyladenine
  UDP glucosyltransferase = any of LOC125549154, LOC125511240, Homologues of flavonol-3-O-glycoside-7-O-glucosyltransferase 1 (LOC_OS01G08090.1)
  Homologues of flavonol-3-O-glycoside-7-O-glucosyltransferase 1 (LOC_OS01G08090.1) = any of LOC125543073, LOC125543069, LOC125543070, LOC125543075

Step 4: benzyladenine+UDP-D-glucose->benzyladenine-9-N-glucoside+UDP
Reaction: benzyladenine + UDP-Glc -> benzyladenine-9-N-glucoside + UDP
Compartment: cytosol
Where:
  benzyladenine = N-benzyladenine
  benzyladenine-9-N-glucoside = N-benzyl-9-(alpha-D-glucosyl)adenine

Step 5: kinetin+UDP-D-glucose->kinetin-9-N-glucoside+UDP
Reaction: kinetin + UDP-Glc -> kinetin-9-N-glucoside + UDP
Compartment: cytosol
Where:
  kinetin-9-N-glucoside = 9-(alpha-D-glucosyl)kinetin

Step 6: cis-zeatin+UDP-D-glucose->cis-zeatin-9-N-glucoside+UDP
Reaction: cis-zeatin + UDP-Glc -> cis-zeatin-9-N-glucoside + UDP
Compartment: cytosol
Where:
  cis-zeatin-9-N-glucoside = 9-(alpha-D-glucosyl)-cis-zeatin

Participating genes (6): LOC125511240, LOC125543069, LOC125543070, LOC125543073, LOC125543075, LOC125549154

These steps make up the pathway: Cytokinins 9-N-glucoside biosynthesis
Plant Reactome R-TUR-1119375; GO: cytokinin biosynthetic process (GO:0009691)

Parent pathway: Hormone signaling, transport, and metabolism